One subsystem of 2315333.3 (emmamglass/ProbioticsAndWomensHealth), a genome-scale metabolic model of Helicobacter labetoulli: 15 reactions and 19 genes.
The model file names no subsystems; reactions are grouped by the subsystem or pathway that their identifiers have in BiGG, VMH, KEGG or MetaCyc, so a group may be only a fragment of its pathway.
Gene identifiers with a prefix, such as paru:CYR75_05580, appear to be sequence matches in KEGG and can belong to other species.

1. Alanine--Glyoxylate Aminotransferase, EC 2.6.1.44
   L-Alanine + Glyoxalate <=> Pyruvate + Glycine  (cytosol)
   Genes: paru:CYR75_05580

2. 2-Oxosuccinamate amidohydrolase, EC 3.5.1.-, 3.5.1.3
   2-Oxosuccinamate + H2O <=> NH3 + Oxaloacetate  (cytosol)
   Genes: hcp:HCN_0320

3. 2-oxoglutarate-glutamate aminotransferase, EC 2.6.1.1
   2-Oxoglutarate + L-Aspartate <=> L-Glutamate + Oxaloacetate  (cytosol)
   Genes: hcp:HCN_0865

4. GOGAT, EC 1.4.1.13
   NADP + 2 L-Glutamate <=> NADPH + 2-Oxoglutarate + L-Glutamine + H+  (cytosol)
   Genes: mgm:Mmc1_2205

5. Glutamate Dehydrogenase 2, EC 1.4.1.3, 1.4.1.4
   H2O + NADP + L-Glutamate <=> NADPH + NH3 + 2-Oxoglutarate + H+  (cytosol)
   Genes: mgm:Mmc1_2205 or hcb:HCBAA847_2256 or hcp:HCN_1997

6. 2-Oxoglutaramate amidohydrolase, EC 3.5.1.-, 3.5.1.111, 3.5.1.3
   2-Oxoglutaramate + H2O <=> NH3 + 2-Oxoglutarate  (cytosol)
   Genes: hcp:HCN_0320

7. GLUN, EC 3.5.1.2, 3.5.1.38, 6.3.5.4
   H2O + L-Glutamine => NH3 + L-Glutamate  (cytosol)
   Genes: hcp:HCN_1082 or haxi:HAALTHF_04080n or hcp:HCN_1768 or hcb:HCBAA847_0892

8. Glucosamine--Fructose-6-Phosphate Aminotransferase (Isomerizing), EC 2.6.1.16
   D-fructose-6-phosphate + L-Glutamine <=> D-Glucosamine phosphate + L-Glutamate  (cytosol)
   Genes: hbv:ABIV_0873 or hcp:HCN_1711

9. Glutamate-Ammonia Ligase, EC 6.3.1.2
   ATP + NH3 + L-Glutamate => ADP + Phosphate + L-Glutamine + H+  (cytosol)
   Genes: hcp:HCN_0374

10. AS, EC 6.3.5.4
   H2O + ATP + L-Aspartate + L-Glutamine => PPi + AMP + L-Glutamate + 2 H+ + L-Asparagine  (cytosol)
   Genes: hcp:HCN_0110

11. ASNN, EC 3.5.1.1, 3.5.1.38
   L-Asparagine + H2O => NH3 + L-Aspartate  (cytosol)
   Genes: hcp:HCN_0208

12. ARGSS, EC 6.3.4.5
   L-Aspartate + ATP + Citrulline => L-Argininosuccinate + PPi + AMP + 2 H+  (cytosol)
   Genes: hcb:HCBAA847_2274

13. 2-(Nomega-L-arginino)succinate arginine-lyase (fumarate-forming), EC 4.3.2.1
   L-Argininosuccinate <=> L-Arginine + Fumarate  (cytosol)
   Genes: hcb:HCBAA847_1104

14. L-Aspartate ammonia-lyase, EC 3.5.1.38, 4.3.1.1
   L-Aspartate <=> NH3 + Fumarate  (cytosol)
   Genes: hcp:HCN_1855

15. L-ASPARTATE-OXIDASE-RXN, EC 1.4.3.16, 1.4.3.2
   H2O + O2 + L-Aspartate => NH3 + H2O2 + Oxaloacetate  (cytosol)
   Genes: hcp:HCN_0825

Genes: hcp:HCN_1082, haxi:HAALTHF_04080n, hcp:HCN_1768, hcb:HCBAA847_0892, hcb:HCBAA847_2274, hcp:HCN_0208, mgm:Mmc1_2205, hcb:HCBAA847_2256, hcp:HCN_1997, hcp:HCN_1855, hbv:ABIV_0873, hcp:HCN_1711, hcp:HCN_0865, paru:CYR75_05580, hcp:HCN_0110, hcp:HCN_0320, hcp:HCN_0374, hcp:HCN_0825, hcb:HCBAA847_1104

Subsystem: Alanine, aspartate and glutamate metabolism